Organism: Lonicera japonica
Source: MapMan bin assignment (PLAZA 5.0)

Genes assigned to this bin (1):
- Lj9C202G6

MapMan bin: Vesicle trafficking > Golgi-ER retrograde trafficking > vesicle tethering > COG tethering complex > component COG6
Identifier: 22.2.3.1.6
Parent bin: Vesicle trafficking > Golgi-ER retrograde trafficking > vesicle tethering > COG tethering complex
